tRNA modification in Riemerella anatipestifer RA-CH-1

Genome GCF_000295655.1 (Bacteroidota); 34 of 67 orthologous groups present.

- DusA, tRNA-dihydrouridine synthase (COG0042; EC 1.3.1.91): B739_RS06575 (WP_014938265.1, 325 aa)
  (1) 5,6-dihydrouridine(20) in tRNA + NADP(+) = uridine(20) in tRNA + NADPH + H(+). (2) 5,6-dihydrouridine(20) in tRNA + NAD(+) = uridine(20) in tRNA + NADH + H(+)
- MiaA, tRNA A37 N6-isopentenylltransferase MiaA (COG0324; EC 2.5.1.75): B739_RS03605 (WP_014937750.1, 302 aa)
  adenosine(37) in tRNA + dimethylallyl diphosphate = N(6)-dimethylallyladenosine(37) in tRNA + diphosphate
- MiaB, tRNA A37 methylthiotransferase MiaB (COG0621; EC 2.8.4.3): B739_RS02715 (WP_014937597.1, 477 aa), B739_RS05450 (WP_014938056.1, 448 aa), B739_RS05620 (WP_014938086.1, 434 aa)
  N(6)-dimethylallyladenosine(37) in tRNA + (sulfur carrier)-SH + AH2 + 2 S-adenosyl-L-methionine = 2-methylsulfanyl-N(6)-dimethylallyladenosine(37) in tRNA + (sulfur carrier)-H + 5'-deoxyadenosine + L-methionine + A + S-adenosyl-L-homocysteine + 2 H(+)
- TsaB, tRNA A37 threonylcarbamoyladenosine modification protein TsaB (COG1214): B739_RS04700 (WP_014937939.1, 224 aa)
- TsaC, tRNA A37 threonylcarbamoyladenosine synthetase subunit TsaC/SUA5/YrdC (COG0009; EC 2.7.7.87): B739_RS01120 (WP_014937319.1, 182 aa), B739_RS10750 (WP_004917730.1, 203 aa)
  L-threonine + hydrogencarbonate + ATP = L-threonylcarbamoyladenylate + diphosphate + H2O
- TsaD, tRNA A37 threonylcarbamoyltransferase TsaD (COG0533; EC 2.3.1.234): B739_RS10380 (WP_014938935.1, 341 aa)
  L-threonylcarbamoyladenylate + adenosine(37) in tRNA = N(6)-L-threonylcarbamoyladenosine(37) in tRNA + AMP + H(+)
- TsaE, tRNA A37 threonylcarbamoyladenosine biosynthesis protein TsaE (COG0802): B739_RS10710 (WP_014938995.1, 135 aa)
- TcdA, tRNA A37 threonylcarbamoyladenosine dehydratase (COG1179): B739_RS02685 (WP_014937591.1, 242 aa)
- Trm11, tRNA G10 N-methylase Trm11 (COG1041; EC 2.1.1.214): B739_RS05825 (WP_014938124.1, 265 aa)
  guanosine(10) in tRNA + S-adenosyl-L-methionine = N(2)-methylguanosine(10) in tRNA + S-adenosyl-L-homocysteine + H(+)
- TrmB, tRNA G46 N7-methylase TrmB (COG0220; EC 2.1.1.33): B739_RS05805 (WP_014938120.1, 226 aa)
  guanosine(46) in tRNA + S-adenosyl-L-methionine = N(7)-methylguanosine(46) in tRNA + S-adenosyl-L-homocysteine
- TrmD, tRNA G37 N-methylase TrmD (COG0336; EC 2.1.1.228): B739_RS07980 (WP_014938505.1, 226 aa)
  guanosine(37) in tRNA + S-adenosyl-L-methionine = N(1)-methylguanosine(37) in tRNA + S-adenosyl-L-homocysteine + H(+)
- MnmA, tRNA U34 2-thiouridine synthase MnmA/TrmU, contains the PP-loop ATPase domain (COG0482; EC 2.8.1.13): B739_RS02920 (WP_004916261.1, 395 aa)
  S-sulfanyl-L-cysteinyl-[protein] + uridine(34) in tRNA + AH2 + ATP = 2-thiouridine(34) in tRNA + L-cysteinyl-[protein] + A + AMP + diphosphate + H(+)
- MnmC, tRNA U34 5-methylaminomethyl-2-thiouridine-forming methyltransferase MnmC (COG4121; EC 2.1.1.61): B739_RS00700 (WP_041320382.1, 224 aa)
  5-aminomethyl-2-thiouridine(34) in tRNA + S-adenosyl-L-methionine = 5-methylaminomethyl-2-thiouridine(34) in tRNA + S-adenosyl-L-homocysteine + H(+)
- MnmE, tRNA U34 5-carboxymethylaminomethyl modifying GTPase MnmE/TrmE (COG0486): B739_RS09920 (WP_014938854.1, 463 aa)
- MnmG, tRNA U34 5-carboxymethylaminomethyl modifying enzyme MnmG/GidA (COG0445): B739_RS03845 (WP_014937795.1, 620 aa)
- PcnB, tRNA nucleotidyltransferase/poly(A) polymerase (COG0617; EC 2.7.7.72): B739_RS00180 (WP_014937129.1, 476 aa)
  a tRNA precursor + 2 CTP + ATP = a tRNA with a 3' CCA end + 3 diphosphate
- QueA, S-adenosylmethionine:tRNA-ribosyltransferase-isomerase (queuine synthetase) (COG0809; EC 2.4.99.17): B739_RS07705 (WP_014938461.1, 349 aa)
  7-aminomethyl-7-carbaguanosine(34) in tRNA + S-adenosyl-L-methionine = epoxyqueuosine(34) in tRNA + adenine + L-methionine + 2 H(+)
- QueD, 6-pyruvoyl-tetrahydropterin synthase (COG0720; EC 4.1.2.50): B739_RS05100 (WP_014937995.1, 147 aa)
  7,8-dihydroneopterin 3'-triphosphate + H2O = 6-carboxy-5,6,7,8-tetrahydropterin + triphosphate + acetaldehyde + 2 H(+)
- QueE, 7-carboxy-7-deazaguanine synthase NrdG/QueE (COG0602; EC:4.3.99.3): B739_RS06130 (WP_014938177.1, 210 aa)
  6-carboxy-5,6,7,8-tetrahydropterin + H(+) = 7-carboxy-7-carbaguanine + NH4(+)
- QueG, Epoxyqueuosine reductase QueG (queuosine biosynthesis) (COG1600; EC 1.17.99.6): B739_RS01320 (WP_014937359.1, 312 aa)
  epoxyqueuosine(34) in tRNA + AH2 = queuosine(34) in tRNA + A + H2O
- SpoU, tRNA G18 (ribose-2'-O)-methylase SpoU (COG0566; EC 2.1.1.34): B739_RS00385 (WP_014937172.1, 258 aa), B739_RS00690 (WP_014937234.1, 161 aa), B739_RS02390 (WP_014937539.1, 257 aa), B739_RS04205 (WP_014937856.1, 176 aa), B739_RS07390 (WP_004920222.1, 242 aa), B739_RS08960 (WP_014938670.1, 231 aa)
  guanosine(18) in tRNA + S-adenosyl-L-methionine = 2'-O-methylguanosine(18) in tRNA + S-adenosyl-L-homocysteine + H(+)
- TadA, tRNA(Arg) A34 adenosine deaminase TadA (COG0590; EC 3.5.4.33): B739_RS03905 (WP_038693686.1, 143 aa)
  adenosine(34) in tRNA + H2O + H(+) = inosine(34) in tRNA + NH4(+)
- RluF, tRNA(Tyr)-35 pseudouridylate synthase RluF (COG1187): B739_RS09350 (WP_014938744.1, 311 aa), B739_RS10450 (WP_014938947.1, 240 aa)
- Tgt, Queuine/archaeosine tRNA-ribosyltransferase (COG0343; EC 2.4.2.29): B739_RS03170 (WP_014937667.1, 378 aa)
  7-aminomethyl-7-carbaguanine + guanosine(34) in tRNA = 7-aminomethyl-7-carbaguanosine(34) in tRNA + guanine
- TilS, tRNA(Ile)-lysidine synthase TilS/MesJ or tRNA-C32 2-thiocytidine synthase TtcA (COG0037; EC 6.3.4.19;EC 2.8.1.-): B739_RS04495 (WP_014937899.1, 427 aa)
  cytidine(34) in tRNA(Ile2) + L-lysine + ATP = lysidine(34) in tRNA(Ile2) + AMP + diphosphate + H(+)
- Trm4, tRNA-C34 or C48 C5-methylase Trm4/Trm9 (COG0144; EC:2.1.1.229;EC 2.1.1.-): B739_RS00185 (WP_038694174.1, 402 aa)
  5-(carboxymethyl)uridine(34) in tRNA + S-adenosyl-L-methionine = 5-(2-methoxy-2-oxoethyl)uridine(34) in tRNA + S-adenosyl-L-homocysteine
- TrmA, tRNA/tmRNA/rRNA uracil-C5-methylase, TrmA/RlmC/RlmD family (COG2265; EC 2.1.1.35;EC 2.1.1.189;EC 2.1.1.190): B739_RS04010 (WP_014937827.1, 469 aa)
  uridine(54) in tRNA + S-adenosyl-L-methionine = 5-methyluridine(54) in tRNA + S-adenosyl-L-homocysteine + H(+); uridine(747) in 23S rRNA + S-adenosyl-L-methionine = 5-methyluridine(747) in 23S rRNA + S-adenosyl-L-homocysteine + H(+); uridine(1939) in 23S rRNA + S-adenosyl-L-methionine = 5-methyluridine(1939) in 23S rRNA + S-adenosyl-L-homocysteine + H(+)
- CmoM, tRNA-U34 5-carboxymethoxyuridine methylase CmoM (COG2227; EC:2.1.1.-): B739_RS03850 (WP_014937796.1, 276 aa)
- TapT, tRNA-U47 aminocarboxypropyltransferase TapT (COG1187; EC:2.5.1.25): B739_RS09350 (WP_014938744.1, 311 aa), B739_RS10450 (WP_014938947.1, 240 aa)
  a uridine in tRNA + S-adenosyl-L-methionine = a 3-[(3S)-3-amino-3-carboxypropyl]uridine in tRNA + S-methyl-5'-thioadenosine + H(+)
- TrmN6, tRNA1(Val) A37 N6-methylase TrmN6 (COG4123; EC 2.1.1.223): B739_RS04320 (WP_014937871.1, 235 aa)
  adenosine(37) in tRNA1(Val) + S-adenosyl-L-methionine = N(6)-methyladenosine(37) in tRNA1(Val) + S-adenosyl-L-homocysteine + H(+)
- TrmR, tRNA 5-hydroxyU34 O-methylase TrmR/YrrM (COG4122; EC 2.1.1.-): B739_RS02560 (WP_014937569.1, 215 aa)
- Trm14, tRNA-G6 N2-methylase Trm14 (COG0116; EC 2.1.1.256): B739_RS08765 (WP_014938635.1, 385 aa)
  guanosine(6) in tRNA + S-adenosyl-L-methionine = N(2)-methylguanosine(6) in tRNA + S-adenosyl-L-homocysteine + H(+)
- TruA, tRNA-U38,U39,U40 pseudouridine synthase TruA (COG0101; EC 5.4.99.12): B739_RS01090 (WP_038693434.1, 251 aa)
  uridine(38/39/40) in tRNA = pseudouridine(38/39/40) in tRNA
- TruB, tRNA-U55 pseudouridine synthase TruB (COG0130; EC 5.4.99.25): B739_RS10460 (WP_014938949.1, 232 aa)
  uridine(55) in tRNA = pseudouridine(55) in tRNA
Not found in this genome: MiaE (COG4445), Bud32 (COG3642), Pcc1 (COG2892), QueC (COG0603), QueFC (COG0780), CCA1 (COG1746), Cgi121 (COG1617), Gcd14 (COG2519), Pus10 (COG1258), SEN2 (COG1676), SelU (COG2603), Tan1 (COG1818), Thg1 (COG4021), TiaS (COG1571), TmcA (COG1444), TmcAL (COG1323), Trl1 (COG5324), Trm5 (COG2520), Trm7 (COG0293), TrmFO (COG1206), TrmJ (COG0565), Dcm (COG0270), CmoB (COG0500), TrmK (COG2384), TrmL (COG0219), TrmO (COG1720), TrmY (COG1901), Trm1 (COG1867), Trm10 (COG2419), TruD (COG0585), Tyw1 (COG0731), Tyw3 (COG1590),  (COG2117)
